Organism: Psychrobacillus psychrotolerans. Proteins placed by automatic annotation (unreviewed entries).

Sub-pathway: adenosylcobalamin from cob(II)yrinate a,c-diamide
Step 2 of 7: corrinoid adenosyltransferase (EC 2.5.1.17). Genes: SAMN05421670_1512 (A0A1I5XH33)
  2 cob(II)alamin + reduced [electron-transfer flavoprotein] + 2 ATP = 2 adenosylcob(III)alamin + 2 triphosphate + oxidized [electron-transfer flavoprotein] + 3 H(+) [RHEA:28671]
  2 cob(II)yrinate a,c diamide + reduced [electron-transfer flavoprotein] + 2 ATP = 2 adenosylcob(III)yrinate a,c-diamide + 2 triphosphate + oxidized [electron-transfer flavoprotein] + 3 H(+) [RHEA:11528]
Step 5 of 7: adenosylcobinamide-phosphate guanylyltransferase (EC 2.7.7.62); adenosylcobinamide kinase (EC 2.7.1.156). Genes: SAMN05421670_1517 (A0A1I5XH78)
  adenosylcob(III)inamide phosphate + GTP + H(+) = adenosylcob(III)inamide-GDP + diphosphate [RHEA:22712]
  adenosylcob(III)inamide + GTP = adenosylcob(III)inamide phosphate + GDP + H(+) [RHEA:15765]
  adenosylcob(III)inamide + ATP = adenosylcob(III)inamide phosphate + ADP + H(+) [RHEA:15769]
Step 7 of 7: adenosylcobinamide-GDP ribazoletransferase (EC 2.7.8.26). Genes: cobS (SAMN05421670_1515, A0A1I5XH72)
  alpha-ribazole 5'-phosphate + adenosylcob(III)inamide-GDP = adenosylcob(III)alamin 5'-phosphate + GMP + H(+) [RHEA:23560]
  alpha-ribazole + adenosylcob(III)inamide-GDP = adenosylcob(III)alamin + GMP + H(+) [RHEA:16049]

Not placed at a step:
Other members. Genes: SAMN05421670_1513 (A0A1I5XH24), cobQ (SAMN05421670_1516, A0A1I5XH77), cobD (SAMN05421670_1519, A0A1I5XHT4)

Pathway: adenosylcobalamin biosynthesis (cofactor biosynthesis) in Psychrobacillus psychrotolerans.
